MapMan bin: Vesicle trafficking > post-Golgi trafficking > target membrane fusion > membrane fusion complexes > Qc-type SNARE components
Species: Malus domestica
Database: MapMan bin assignment (PLAZA 5.0)
Identifier: 22.3.5.1.4
Parent bin: Vesicle trafficking > post-Golgi trafficking > target membrane fusion > membrane fusion complexes
Child terms with annotated genes: Vesicle trafficking > post-Golgi trafficking > target membrane fusion > membrane fusion complexes > Qc-type SNARE components > SYP5-group component (3); Vesicle trafficking > post-Golgi trafficking > target membrane fusion > membrane fusion complexes > Qc-type SNARE components > SYP6-group component (2); Vesicle trafficking > post-Golgi trafficking > target membrane fusion > membrane fusion complexes > Qc-type SNARE components > SYP7-group component (5); Vesicle trafficking > post-Golgi trafficking > target membrane fusion > membrane fusion complexes > Qc-type SNARE components > Bs14-group component (4); Vesicle trafficking > post-Golgi trafficking > target membrane fusion > membrane fusion complexes > Qc-type SNARE components > SFT12-group component (2)

Vesicle trafficking > post-Golgi trafficking > target membrane fusion > membrane fusion complexes > Qc-type SNARE components > SYP5-group component (3):
- MD03G1192400
- MD11G1208900
- MD12G1111800

Vesicle trafficking > post-Golgi trafficking > target membrane fusion > membrane fusion complexes > Qc-type SNARE components > SYP6-group component (2):
- MD03G1200000
- MD11G1217000

Vesicle trafficking > post-Golgi trafficking > target membrane fusion > membrane fusion complexes > Qc-type SNARE components > SYP7-group component (5):
MD03G1115200, MD04G1100500, MD07G1133600, MD11G1132900, MD12G1120400

Vesicle trafficking > post-Golgi trafficking > target membrane fusion > membrane fusion complexes > Qc-type SNARE components > Bs14-group component (4):
- MD05G1201200
- MD10G1188000
- MD13G1210000
- MD16G1212900

Vesicle trafficking > post-Golgi trafficking > target membrane fusion > membrane fusion complexes > Qc-type SNARE components > SFT12-group component (2):
- MD08G1191600
- MD15G1380400
